One subsystem of EMBL GEMs Ferrimicrobium acidiphilum DSM 19497, a genome-scale metabolic model of Ferrimicrobium acidiphilum DSM 19497: 4 reactions and 5 genes.
The model file names no subsystems; reactions are grouped by the subsystem or pathway that their identifiers have in BiGG, VMH, KEGG or MetaCyc, so a group may be only a fragment of its pathway.

- L-Malate + NADP+ -> CO2 + NADPH + Pyruvate in the cytosol. Malic enzyme (NADP) (EC 1.1.1.40), encoded by FEAC_RS04170 or FEAC_RS04510.
- H2O + Diphosphate -> H+ + 2 Phosphate in the cytosol. Inorganic diphosphatase (EC 3.6.1.1), encoded by WP_035388421.1 or FEAC_RS13945.
- H2O + Inorganic triphosphate -> H+ + Phosphate + Diphosphate in the cytosol. Inorganic triphosphatase (EC 3.6.1.25), encoded by WP_035388421.1.
- ATP + Oxaloacetate -> ADP + CO2 + Phosphoenolpyruvate in the cytosol. Phosphoenolpyruvate carboxykinase (EC 4.1.1.49), encoded by FEAC_RS03855.

Genes: FEAC_RS04170, FEAC_RS04510, WP_035388421.1, FEAC_RS13945, FEAC_RS03855

Subsystem: Anaplerotic Reactions